Protein biosynthesis > mRNA quality control > NMD Nonsense-Mediated Decay > eRF1-eRF3 aberrant mRNA detection complex
Allium sativum, MapMan bin assignment (PLAZA 5.0)

Identifier: 17.3.2.1
Parent bin: Protein biosynthesis > mRNA quality control > NMD Nonsense-Mediated Decay
Child terms with annotated genes: Protein biosynthesis > mRNA quality control > NMD Nonsense-Mediated Decay > eRF1-eRF3 aberrant mRNA detection complex > component eRF1 (4); Protein biosynthesis > mRNA quality control > NMD Nonsense-Mediated Decay > eRF1-eRF3 aberrant mRNA detection complex > GTPase component eRF3 (1)

Protein biosynthesis > mRNA quality control > NMD Nonsense-Mediated Decay > eRF1-eRF3 aberrant mRNA detection complex > component eRF1 (4):
- Asa3G00130
- Asa3G00155
- Asa3G04298
- Asa7G03708

Protein biosynthesis > mRNA quality control > NMD Nonsense-Mediated Decay > eRF1-eRF3 aberrant mRNA detection complex > GTPase component eRF3 (1):
Asa6G01873
